Pathway: Carbapenem biosynthesis - Salegentibacter mishustinae
KEGG pathway smis00332
Organism: Salegentibacter mishustinae (Prokaryotes > Bacteria > Bacteroidota > Salegentibacter)
The steps and any description are KEGG's general ones. This genome's genes are matched to them by orthology.
Class: Metabolism > Biosynthesis of other secondary metabolites

Carbapenems are broad-spectrum beta-lactam antibiotics, which are often considered as the antibiotics of last resort. A naturally occurring carbapenem, thienamycin, was first discovered in Streptomyces cattleya. This diagram shows how a simple carbapenem, carbapenem-3-carboxylate, is synthesized from malonyl-CoA and pyrroline-5-carboxylate. For structurally complex carbapenems, such as thienamycin, olivanic acid, epi-thienamycin and carbapenems of the OA-6129 group, uncertainty remains about the mechanism and timing for the inversion of the C-5 carbapenam bridgehead, the desaturation of the C-2/C-3 bond and the attachment of the C-2 and C-6 side chains.

Reactions
- L-Glutamate => L-Glutamyl 5-phosphate. ATP + L-Glutamate <=> ADP + L-Glutamyl 5-phosphate (R00239, EC 2.7.2.11). Catalysed by glutamate 5-kinase: proB (LDL76_15860).
- L-Glutamyl 5-phosphate => L-Glutamate 5-semialdehyde. L-Glutamate 5-semialdehyde + Orthophosphate + NADP+ <=> L-Glutamyl 5-phosphate + NADPH + H+ (R03313, EC 1.2.1.41). Catalysed by glutamate-5-semialdehyde dehydrogenase: LDL76_15865.

Compounds on the reference map, across all species
CoA; L-Glutamate; Malonyl-CoA; L-Proline; Pantetheine; Pantetheine 4'-phosphate; L-Glutamate 5-semialdehyde; L-Glutamyl 5-phosphate; (S)-1-Pyrroline-5-carboxylate; Thienamycin; (5R)-Carbapen-2-em-3-carboxylate; Epithienamycin E; (2S,5S)-trans-Carboxymethylproline; (3S,5S)-Carbapenam-3-carboxylic acid; 8-Dehydroxythienamycin; Northienamycin; PS-5; OA-6129 B1; OA-6129 B2; N-Acetylthienamycin; Epithienamycin F; OA-6129 A; OA-6129 C; MM 4550; Deacetylepithienamycin F; C20818; C20819; 2,3-Dihydrothienamycin; C20821; C20822; C20823; (2R,3R,5R)-2-(S-Pantetheinyl)-carbapenam-3-carboxylate; (2R,3R,5S,6R)-6-(Methyl)-2-(S-pantetheinyl)-carbapenam-3-carboxylate; (2R,3R,5S,6R)-6-(Ethyl)-2-(S-pantetheinyl)-carbapenam-3-carboxylate; 6-Desethyl-OA-6129 A; C23073

Related pathways
- Arginine and proline metabolism
